Coenzyme metabolism > chlorophyll metabolism > chlorophyll homeostasis > regulatory factor (BCM)
Actinidia chinensis, MapMan bin assignment (PLAZA 5.0)

Identifier: 7.13.3.1
Parent bin: Coenzyme metabolism > chlorophyll metabolism > chlorophyll homeostasis

Genes assigned to this bin (2):
- Actinidia25961
- Actinidia28172
